L-valine biosynthesis in Parapedobacter indicus

Class: Amino-acid biosynthesis. Proteins placed by automatic annotation (unreviewed entries).

Sub-pathway: L-valine from pyruvate
Step 1 of 4: acetolactate synthase (EC 2.2.1.6). Genes: SAMN05444682_103172 (A0A1I3GZM1), SAMN05444682_103171 (A0A1I3H029)
  2 pyruvate + H(+) = (2S)-2-acetolactate + CO2 [RHEA:25249]
Step 2 of 4: ketol-acid reductoisomerase (NADP(+)) (EC 1.1.1.86); ketol-acid reductoisomerase [NAD(P)(+)] (EC 1.1.1.383). Genes: ilvC (SAMN05444682_103174, A0A1I3H0G0)
  (2R)-2,3-dihydroxy-3-methylbutanoate + NADP(+) = (2S)-2-acetolactate + NADPH + H(+) [RHEA:22068]
  (2R,3R)-2,3-dihydroxy-3-methylpentanoate + NADP(+) = (S)-2-ethyl-2-hydroxy-3-oxobutanoate + NADPH + H(+) [RHEA:13493]
Step 3 of 4: dihydroxy-acid dehydratase (EC 4.2.1.9). Genes: ilvD (SAMN05444682_103170, A0A1I3GZP2)
  (2R,3R)-2,3-dihydroxy-3-methylpentanoate = (S)-3-methyl-2-oxopentanoate + H2O [RHEA:27694]
  (2R)-2,3-dihydroxy-3-methylbutanoate = 3-methyl-2-oxobutanoate + H2O [RHEA:24809]
Step 4 of 4: branched-chain-amino-acid transaminase (EC 2.6.1.42). Genes: SAMN05444682_107268 (A0A1I3NPD3)
  L-isoleucine + 2-oxoglutarate = (S)-3-methyl-2-oxopentanoate + L-glutamate [RHEA:24801]
  L-valine + 2-oxoglutarate = 3-methyl-2-oxobutanoate + L-glutamate [RHEA:24813]
  L-leucine + 2-oxoglutarate = 4-methyl-2-oxopentanoate + L-glutamate [RHEA:18321]
Step 4 of 4: branched-chain-amino-acid transaminase (EC 2.6.1.42). Genes: ilvE (SAMN05444682_103169, A0A1I3GZX3)
  L-valine + 2-oxoglutarate = 3-methyl-2-oxobutanoate + L-glutamate [RHEA:24813]
  L-isoleucine + 2-oxoglutarate = (S)-3-methyl-2-oxopentanoate + L-glutamate [RHEA:24801]
  L-leucine + 2-oxoglutarate = 4-methyl-2-oxopentanoate + L-glutamate [RHEA:18321]
